Organism: Parvibaculum sedimenti. Proteins placed by automatic annotation (unreviewed entries).

Other members. Genes: F2P47_07350 (A0A6N6VJ01)

Pathway: alginate biosynthesis (glycan biosynthesis) in Parvibaculum sedimenti.
